L-methionine biosynthesis via salvage pathway in Thermococcus barossii

Class: Amino-acid biosynthesis. Proteins placed by automatic annotation (unreviewed entries).

Sub-pathway: S-methyl-5-thio-alpha-D-ribose 1-phosphate from S-methyl-5'-thioadenosine (phosphorylase route)
Step 1 of 1: S-methyl-5'-thioadenosine phosphorylase (EC 2.4.2.28). Genes: mtnP (A3L01_09110, A0A2Z2ML65)
  S-methyl-5'-thioadenosine + phosphate = 5-(methylsulfanyl)-alpha-D-ribose 1-phosphate + adenine [RHEA:11852]
